A KEGG organism pathway
Organism: Neurospora crassa (Eukaryotes > Fungi > Ascomycetes > Sordariomycetes)
Derived from the reference map by orthology, which does not show that the pathway is active here.

Reaction sequence 1:
(1) Acetyl-CoA <=> Acetoacetyl-CoA. 2 Acetyl-CoA <=> CoA + Acetoacetyl-CoA (R00238, EC 2.3.1.9). Catalysed by acetyl-CoA C-acetyltransferase: NCU02571, NCU09732.
(2) Acetoacetyl-CoA + Acetyl-CoA => (S)-3-Hydroxy-3-methylglutaryl-CoA. (S)-3-Hydroxy-3-methylglutaryl-CoA + CoA <=> Acetyl-CoA + H2O + Acetoacetyl-CoA (R01978, EC 2.3.3.10). Catalysed by hydroxymethylglutaryl-CoA synthase: NCU03922.
(3) (S)-3-Hydroxy-3-methylglutaryl-CoA => (R)-Mevalonate. (R)-Mevalonate + CoA + 2 NADP+ <=> (S)-3-Hydroxy-3-methylglutaryl-CoA + 2 NADPH + 2 H+ (R02082, EC 1.1.1.34). Catalysed by hydroxymethylglutaryl-CoA reductase (NADPH): NCU00712.
(4) (R)-Mevalonate => (R)-5-Phosphomevalonate. ATP + (R)-Mevalonate <=> ADP + (R)-5-Phosphomevalonate (R02245, EC 2.7.1.36). Catalysed by mevalonate kinase: NCU03633.
(5) (R)-5-Phosphomevalonate => (R)-5-Diphosphomevalonate. ATP + (R)-5-Phosphomevalonate <=> ADP + (R)-5-Diphosphomevalonate (R03245, EC 2.7.4.2). Catalysed by phosphomevalonate kinase: NCU08671.
(6) (R)-5-Diphosphomevalonate => Isopentenyl diphosphate. ATP + (R)-5-Diphosphomevalonate <=> ADP + Orthophosphate + Isopentenyl diphosphate + CO2 (R01121, EC 4.1.1.33). Catalysed by diphosphomevalonate decarboxylase: NCU11381.
(7) Isopentenyl diphosphate <=> Dimethylallyl diphosphate (R01123, EC 5.3.3.2). Catalysed by isopentenyl-diphosphate Delta-isomerase: NCU07719.

Reaction sequence 2:
(1) Dimethylallyl diphosphate + Isopentenyl diphosphate => Geranyl diphosphate. Dimethylallyl diphosphate + Isopentenyl diphosphate <=> Diphosphate + Geranyl diphosphate (R01658, EC 2.5.1.1). Catalysed by farnesyl diphosphate synthase: fpp (NCU01175); geranylgeranyl diphosphate synthase, type III: al-3 (NCU01427).
(2) Geranyl diphosphate + Isopentenyl diphosphate => trans,trans-Farnesyl diphosphate. Geranyl diphosphate + Isopentenyl diphosphate <=> Diphosphate + trans,trans-Farnesyl diphosphate (R02003, EC 2.5.1.10). Catalysed by farnesyl diphosphate synthase: fpp; geranylgeranyl diphosphate synthase, type III: al-3.
(3) trans,trans-Farnesyl diphosphate + Isopentenyl diphosphate => Geranylgeranyl diphosphate. trans,trans-Farnesyl diphosphate + Isopentenyl diphosphate <=> Diphosphate + Geranylgeranyl diphosphate (R02061, EC 2.5.1.29). Catalysed by geranylgeranyl diphosphate synthase, type III: al-3.

Further reactions:
- trans,trans-Farnesyl diphosphate => ditrans,polycis-Polyprenyl diphosphate. trans,trans-Farnesyl diphosphate + n Isopentenyl diphosphate <=> ditrans,polycis-Polyprenyl diphosphate + n Diphosphate (R05556, EC 2.5.1.87). Catalysed by ditrans,polycis-polyprenyl diphosphate synthase: NCU03460; dehydrodolichyl diphosphate syntase complex subunit NUS1: NCU09312.
- trans,trans-Farnesyl diphosphate => all-trans-Hexaprenyl diphosphate. trans,trans-Farnesyl diphosphate + 3 Isopentenyl diphosphate <=> all-trans-Hexaprenyl diphosphate + 3 Diphosphate (R09245, EC 2.5.1.83). Catalysed by hexaprenyl diphosphate synthase: NCU02305.
- trans,trans-Farnesyl diphosphate => S-Farnesyl protein. trans,trans-Farnesyl diphosphate + Protein-cysteine <=> S-Farnesyl protein + Diphosphate (R09844, EC 2.5.1.58). Catalysed by protein farnesyltransferase subunit beta: NCU05999; protein farnesyltransferase/geranylgeranyltransferase type-1 subunit alpha: NCU03632.
- S-Farnesyl protein => Protein C-terminal S-farnesyl-L-cysteine. S-Farnesyl protein + H2O <=> Protein C-terminal S-farnesyl-L-cysteine + Peptide (R09845, EC 3.4.24.84). Catalysed by STE24 endopeptidase: NCU03637; intramembrane prenyl-peptidase: NCU11314.
- Protein C-terminal S-farnesyl-L-cysteine => Protein C-terminal S-farnesyl-L-cysteine methyl ester. S-Adenosyl-L-methionine + Protein C-terminal S-farnesyl-L-cysteine <=> S-Adenosyl-L-homocysteine + Protein C-terminal S-farnesyl-L-cysteine methyl ester (R04496, EC 2.1.1.100). Catalysed by protein-S-isoprenylcysteine O-methyltransferase: NCU00034.
- Farnesylcysteine => 2-trans,6-trans-Farnesal. Farnesylcysteine + Oxygen + H2O <=> 2-trans,6-trans-Farnesal + L-Cysteine + Hydrogen peroxide (R09562, EC 1.8.3.5, 1.8.3.6). Catalysed by prenylcysteine oxidase / farnesylcysteine lyase: NCU09710.
- Geranylgeranyl diphosphate => all-trans-Hexaprenyl diphosphate. Geranylgeranyl diphosphate + 2 Isopentenyl diphosphate <=> all-trans-Hexaprenyl diphosphate + 2 Diphosphate (R09246, EC 2.5.1.82). Catalysed by hexaprenyl diphosphate synthase: NCU02305.

Compounds on the reference map, across all species:
Pyruvate; Acetyl-CoA; D-Glyceraldehyde 3-phosphate; Isopentenyl diphosphate; Dimethylallyl diphosphate; Acetoacetyl-CoA; Geranyl diphosphate; Geranylgeranyl diphosphate; (S)-3-Hydroxy-3-methylglutaryl-CoA; (R)-Mevalonate; trans,trans-Farnesyl diphosphate; Dolichyl diphosphate; (R)-5-Phosphomevalonate; (2E,6E)-Farnesol; (R)-5-Diphosphomevalonate; all-trans-Hexaprenyl diphosphate; cis-1,4-Polyisoprene; 2-trans,6-trans-Farnesal; all-trans-Nonaprenyl diphosphate; all-trans-Octaprenyl diphosphate; all-trans-Heptaprenyl diphosphate; Protein C-terminal S-farnesyl-L-cysteine; di-trans,poly-cis-Undecaprenyl diphosphate; Protein C-terminal S-farnesyl-L-cysteine methyl ester; Phytyl diphosphate; ditrans,polycis-Polyprenyl diphosphate; 2-C-Methyl-D-erythritol 4-phosphate; 4-(Cytidine 5'-diphospho)-2-C-methyl-D-erythritol; 2-Phospho-4-(cytidine 5'-diphospho)-2-C-methyl-D-erythritol; 1-Deoxy-D-xylulose 5-phosphate; 2-C-Methyl-D-erythritol 2,4-cyclodiphosphate; 1-Hydroxy-2-methyl-2-butenyl 4-diphosphate; Isoprene; 2-cis,6-trans-Farnesyl diphosphate; all-trans-Decaprenyl diphosphate; trans,octacis-Decaprenyl diphosphate; Farnesylcysteine; 2-cis,6-cis-Farnesyl diphosphate; tritrans,heptacis-Undecaprenyl diphosphate; trans,polycis-Polyprenyl diphosphate; S-Farnesyl protein; trans,trans-Farnesyl phosphate

Name of this pathway: Terpenoid backbone biosynthesis - Neurospora crassa
KEGG pathway ncr00900
Class: Metabolism > Metabolism of terpenoids and polyketides

Terpenoids, also known as isoprenoids, are a large class of natural products consisting of isoprene (C5) units. There are two biosynthetic pathways, the mevalonate pathway and the non-mevalonate pathway or the MEP/DOXP pathway, for the terpenoid building blocks: isopentenyl diphosphate (IPP) and dimethylallyl diphosphate (DMAPP). The action of prenyltransferases then generates higher-order building blocks: geranyl diphosphate (GPP), farsenyl diphosphate (FPP), and geranylgeranyl diphosphate (GGPP), which are the precursors of monoterpenoids (C10), sesquiterpenoids (C15), and diterpenoids (C20), respectively. Condensation of these building blocks gives rise to the precursors of sterols (C30) and carotenoids (C40). The MEP/DOXP pathway is absent in higher animals and fungi, but in green plants the MEP/DOXP and mevalonate pathways co-exist in separate cellular compartments. The MEP/DOXP pathway, operating in the plastids, is responsible for the formation of essential oil monoterpenes and linalyl acetate, some sesquiterpenes, diterpenes, and carotenoids and phytol. The mevalonate pathway, operating in the cytosol, gives rise to triterpenes, sterols, and most sesquiterpenes.

Modules complete in this genome:
- C10-C20 isoprenoid biosynthesis, non-plant eukaryotes (M00367)
- C5 isoprenoid biosynthesis, mevalonate pathway (M00095)
